Amino acid metabolism > degradation > methionine > methionine gamma-lyase
Physcomitrium patens, MapMan bin assignment (PLAZA 5.0)

Identifier: 4.2.9.1
Parent bin: Amino acid metabolism > degradation > methionine

Genes assigned to this bin (3):
- Pp3c3_14200
- LOC112290680 (methionine gamma-lyase)
- LOC112284754 (methionine gamma-lyase)
